AGORA2 Lactobacillus rhamnosus ERR2221226: Nucleotide salvage pathway
Organism: Lactobacillus rhamnosus ERR2221226
4 reactions and 4 genes.
Reactions are grouped by the subsystem they have in other AGORA2 strains.

1. Adenine Phosphoribosyltransferase (ADPT), EC 2.4.2.7, 2.4.2.8
   Adenine + 5-Phospho-alpha-D-ribose 1-diphosphate → AMP + Diphosphate  (cytoplasm)
   Genes: ERR2221226.contigs.RAST.CDS.2141

2. Guanine Phosphoribosyltransferase (GUAPRT), EC 2.4.2.22, 2.4.2.7, 2.4.2.8
   Guanine + 5-Phospho-alpha-D-ribose 1-diphosphate → GMP + Diphosphate  (cytoplasm)
   Genes: ERR2221226.contigs.RAST.CDS.2545

3. Hypoxanthine Phosphoribosyltransferase (Hypoxanthine) (HXPRT), EC 2.4.2.8
   Hypoxanthine + 5-Phospho-alpha-D-ribose 1-diphosphate → IMP + Diphosphate  (cytoplasm)
   Genes: ERR2221226.contigs.RAST.CDS.2545

4. uracil phosphoribosyltransferase (UPPRT), EC 2.4.2.9
   5-Phospho-alpha-D-ribose 1-diphosphate + uracil → Diphosphate + UMP  (cytoplasm)
   Genes: (ERR2221226.contigs.RAST.CDS.2602 or ERR2221226.contigs.RAST.CDS.2890) and ERR2221226.contigs.RAST.CDS.2890